Pathway: Cysteine and methionine metabolism - Wolbachia endosymbiont of Aedes albopictus
KEGG pathway weq00270
Organism: Wolbachia endosymbiont of Aedes albopictus (Prokaryotes > Bacteria > Alphaproteobacteria > Wolbachia)
Projected from a reference pathway through KEGG orthologs, so not all of it need apply to this organism.
Class: Metabolism > Amino acid metabolism

Cysteine and methionine are sulfur-containing amino acids. Cysteine is synthesized from serine through different pathways in different organism groups. In bacteria and plants, cysteine is converted from serine (via acetylserine) by transfer of hydrogen sulfide. In animals, methionine-derived homocysteine is used as sulfur source and its condensation product with serine (cystathionine) is converted to cysteine. Cysteine is metabolized to pyruvate in multiple routes. Methionine is an essential amino acid, which animals cannot synthesize. In bacteria and plants, methionine is synthesized from aspartate. S-Adenosylmethionine (SAM), synthesized from methionine and ATP, is a methyl group donor in many important transfer reactions including DNA methylation for regulation of gene expression. SAM may also be used to regenerate methionine in the methionine salvage pathway.

## Reactions
* L-Methionine => S-Adenosyl-L-methionine. Orthophosphate + Diphosphate + S-Adenosyl-L-methionine <=> ATP + L-Methionine + H2O (R00177, EC 2.5.1.6). Catalysed by S-adenosylmethionine synthetase: metK (NHG98_01700).
* L-Aspartate => 4-Phospho-L-aspartate. ATP + L-Aspartate <=> ADP + 4-Phospho-L-aspartate (R00480, EC 2.7.2.4). Catalysed by aspartate kinase: NHG98_05900.
* 4-Phospho-L-aspartate => L-Aspartate 4-semialdehyde. L-Aspartate 4-semialdehyde + Orthophosphate + NADP+ <=> 4-Phospho-L-aspartate + NADPH + H+ (R02291, EC 1.2.1.11). Catalysed by aspartate-semialdehyde dehydrogenase: NHG98_02640.
* L-Cystathionine => L-Homocysteine. L-Cystathionine + H2O <=> L-Homocysteine + Ammonia + Pyruvate (R01286, EC 4.4.1.13). Catalysed by cysteine-S-conjugate beta-lyase: metC (NHG98_01405).
* (S)-2-Aminobutanoate => gamma-L-Glutamyl-L-2-aminobutyrate. ATP + L-Glutamate + (S)-2-Aminobutanoate <=> ADP + Orthophosphate + gamma-L-Glutamyl-L-2-aminobutyrate (R10993, EC 6.3.2.2). Catalysed by glutamate---cysteine ligase: gshA (NHG98_00710).
* L-Cysteine <=> Pyruvate. L-Cysteine + H2O <=> Hydrogen sulfide + Pyruvate + Ammonia (R00782, EC 4.4.1.13). Catalysed by cysteine-S-conjugate beta-lyase: metC.
* 3-Sulfino-L-alanine => 3-Sulfinylpyruvate. 3-Sulfino-L-alanine + 2-Oxoglutarate <=> 3-Sulfinylpyruvate + L-Glutamate (R02619, EC 2.6.1.1). Catalysed by aspartate aminotransferase: NHG98_01160.
* L-Cysteine <=> Mercaptopyruvate. L-Cysteine + 2-Oxoglutarate <=> Mercaptopyruvate + Glutamate (R00896, EC 2.6.1.1). Catalysed by aspartate aminotransferase: NHG98_01160.
* L-Cysteate <=> 3-Sulfopyruvate. L-Cysteate + 2-Oxoglutarate <=> 3-Sulfopyruvate + L-Glutamate (R02433, EC 2.6.1.1). Catalysed by aspartate aminotransferase: NHG98_01160.
* L-Cystine => Thiocysteine. L-Cystine + H2O <=> Pyruvate + Ammonia + Thiocysteine (R02408, EC 4.4.1.13). Catalysed by cysteine-S-conjugate beta-lyase: metC.
* (2R)-3-Sulfolactate <=> 3-Sulfopyruvate. (2R)-3-Sulfolactate + NAD+ <=> 3-Sulfopyruvate + NADH + H+ (R07136, EC 1.1.1.37). Catalysed by malate dehydrogenase: mdh (NHG98_01920).

## Compounds on the reference map, across all species
S-Adenosyl-L-methionine; S-Adenosyl-L-homocysteine; Pyruvate; L-Alanine; L-Aspartate; Glutathione; Sulfate; L-Serine; L-Methionine; Sulfite; L-Cysteine; 2-Oxobutanoate; L-Homocysteine; 5'-Methylthioadenosine; 3-Phospho-D-glycerate; L-Homoserine; Hydrogen sulfide; Methanethiol; L-Aspartate 4-semialdehyde; L-Cystine; L-Cysteate; 3-Sulfino-L-alanine; D-Cysteine; Mercaptopyruvate; O-Acetyl-L-serine; O-Phospho-L-serine; O-Acetyl-L-homoserine; O-Phospho-L-homoserine; O-Succinyl-L-homoserine; S-Adenosylmethioninamine; 4-Methylthio-2-oxobutanoic acid; 1-Aminocyclopropane-1-carboxylate; L-Homocystine; Thiocysteine; Dehydroalanine; L-Cystathionine; (S)-2-Aminobutanoate; L-Methionine S-oxide; 4-Phospho-L-aspartate; 5-Methylthio-D-ribose; N-Formylmethionine; 3-Phosphonooxypyruvate; S-Inosyl-L-homocysteine; S-Ribosyl-L-homocysteine; S-Methyl-5-thio-D-ribose 1-phosphate; S-Methyl-5-thio-D-ribulose 1-phosphate; Nicotianamine; Aminoacyl-L-methionine; S-Glutathionyl-L-cysteine; 3-Sulfinylpyruvate; 3-Sulfopyruvate; 3-Mercaptolactate; S-Sulfo-L-cysteine; Ethylene; 3-(Methylthio)propanoate; Sulfur dioxide; 1-Deoxy-D-xylulose 5-phosphate; HSO3-; (S)-3-Sulfolactate; (2R)-3-Sulfolactate; 1,2-Dihydroxy-5-(methylthio)pent-1-en-3-one; 2,3-Diketo-5-methylthiopentyl-1-phosphate; 2-Hydroxy-3-keto-5-methylthiopentenyl-1-phosphate; N-Acyl-L-homoserine lactone; 5'-S-Methyl-5'-thioinosine; gamma-L-Glutamyl-L-2-aminobutyrate; Ophthalmate; S-Methyl-1-thio-D-xylulose 5-phosphate

## Related pathways
* Glycolysis / Gluconeogenesis; Alanine, aspartate and glutamate metabolism; Glycine, serine and threonine metabolism; Glutathione metabolism; Pyruvate metabolism; Propanoate metabolism; Pantothenate and CoA biosynthesis; Terpenoid backbone biosynthesis
